Organism: Kalanchoe laxiflora
Source: PlantRegMap (part 2 of 2)
Method: promoter scan with the factor's binding motif, no further support

Genes with the motif in their promoter, continued:
Kaladp0053s0596, Kaladp0053s0612, Kaladp0053s0613, Kaladp0053s0626, Kaladp0053s0627, Kaladp0053s0640, Kaladp0053s0653, Kaladp0053s0666, Kaladp0053s0689, Kaladp0053s0700, Kaladp0053s0701, Kaladp0054s0001, Kaladp0054s0002, Kaladp0054s0005, Kaladp0054s0016, Kaladp0054s0025, Kaladp0054s0052, Kaladp0054s0053, Kaladp0054s0055, Kaladp0054s0057, Kaladp0054s0066, Kaladp0054s0067, Kaladp0054s0068, Kaladp0055s0033, Kaladp0055s0034,
Kaladp0055s0039, Kaladp0055s0051, Kaladp0055s0056, Kaladp0055s0057, Kaladp0055s0066, Kaladp0055s0075, Kaladp0055s0078, Kaladp0055s0079, Kaladp0055s0080, Kaladp0055s0085, Kaladp0055s0094, Kaladp0055s0095, Kaladp0055s0098, Kaladp0055s0109, Kaladp0055s0110, Kaladp0055s0111, Kaladp0055s0133, Kaladp0055s0146, Kaladp0055s0154, Kaladp0055s0170, Kaladp0055s0171, Kaladp0055s0172, Kaladp0055s0173, Kaladp0055s0183, Kaladp0055s0196,
Kaladp0055s0204, Kaladp0055s0228, Kaladp0055s0233, Kaladp0055s0239, Kaladp0055s0247, Kaladp0055s0253, Kaladp0055s0272, Kaladp0055s0278, Kaladp0055s0296, Kaladp0055s0297, Kaladp0055s0298, Kaladp0055s0319, Kaladp0055s0320, Kaladp0055s0326, Kaladp0055s0334, Kaladp0055s0339, Kaladp0055s0341, Kaladp0055s0360, Kaladp0055s0366, Kaladp0055s0395, Kaladp0055s0396, Kaladp0055s0403, Kaladp0055s0413, Kaladp0055s0420, Kaladp0055s0421,
Kaladp0055s0428, Kaladp0055s0446, Kaladp0055s0448, Kaladp0055s0456, Kaladp0055s0472, Kaladp0055s0482, Kaladp0055s0495, Kaladp0055s0542, Kaladp0055s0555, Kaladp0055s0556, Kaladp0055s0559, Kaladp0055s0560, Kaladp0056s0012, Kaladp0056s0017, Kaladp0056s0029, Kaladp0056s0044, Kaladp0056s0066, Kaladp0056s0075, Kaladp0056s0085, Kaladp0056s0101, Kaladp0056s0103, Kaladp0056s0125, Kaladp0056s0130, Kaladp0056s0135, Kaladp0057s0028,
Kaladp0057s0029, Kaladp0057s0041, Kaladp0057s0049, Kaladp0057s0070, Kaladp0057s0077, Kaladp0057s0090, Kaladp0057s0104, Kaladp0057s0107, Kaladp0057s0128, Kaladp0057s0134, Kaladp0057s0138, Kaladp0058s0008, Kaladp0058s0014, Kaladp0058s0018, Kaladp0058s0023, Kaladp0058s0031, Kaladp0058s0036, Kaladp0058s0037, Kaladp0058s0068, Kaladp0058s0072, Kaladp0058s0097, Kaladp0058s0118, Kaladp0058s0119, Kaladp0058s0124, Kaladp0058s0127,
Kaladp0058s0180, Kaladp0058s0187, Kaladp0058s0194, Kaladp0058s0198, Kaladp0058s0204, Kaladp0058s0221, Kaladp0058s0225, Kaladp0058s0275, Kaladp0058s0280, Kaladp0058s0281, Kaladp0058s0288, Kaladp0058s0292, Kaladp0058s0293, Kaladp0058s0296, Kaladp0058s0297, Kaladp0058s0309, Kaladp0058s0320, Kaladp0058s0328, Kaladp0058s0350, Kaladp0058s0368, Kaladp0058s0369, Kaladp0058s0377, Kaladp0058s0382, Kaladp0058s0386, Kaladp0058s0400,
Kaladp0058s0411, Kaladp0058s0412, Kaladp0058s0430, Kaladp0058s0441, Kaladp0058s0442, Kaladp0058s0453, Kaladp0058s0464, Kaladp0058s0475, Kaladp0058s0492, Kaladp0058s0493, Kaladp0058s0498, Kaladp0058s0516, Kaladp0058s0518, Kaladp0058s0520, Kaladp0058s0550, Kaladp0058s0551, Kaladp0058s0555, Kaladp0058s0558, Kaladp0058s0562, Kaladp0058s0586, Kaladp0058s0616, Kaladp0058s0628, Kaladp0058s0636, Kaladp0058s0647, Kaladp0058s0659,
Kaladp0059s0013, Kaladp0059s0029, Kaladp0059s0037, Kaladp0059s0081, Kaladp0059s0094, Kaladp0059s0097, Kaladp0059s0100, Kaladp0059s0104, Kaladp0059s0105, Kaladp0059s0114, Kaladp0059s0126, Kaladp0059s0127, Kaladp0059s0164, Kaladp0059s0180, Kaladp0059s0208, Kaladp0059s0214, Kaladp0059s0217, Kaladp0059s0219, Kaladp0059s0242, Kaladp0059s0243, Kaladp0059s0247, Kaladp0059s0259, Kaladp0059s0278, Kaladp0059s0281, Kaladp0059s0291,
Kaladp0059s0292, Kaladp0059s0306, Kaladp0059s0322, Kaladp0059s0349, Kaladp0059s0357, Kaladp0060s0013, Kaladp0060s0024, Kaladp0060s0026, Kaladp0060s0035, Kaladp0060s0042, Kaladp0060s0050, Kaladp0060s0064, Kaladp0060s0065, Kaladp0060s0066, Kaladp0060s0070, Kaladp0060s0071, Kaladp0060s0076, Kaladp0060s0079, Kaladp0060s0086, Kaladp0060s0100, Kaladp0060s0115, Kaladp0060s0137, Kaladp0060s0154, Kaladp0060s0169, Kaladp0060s0175,
Kaladp0060s0179, Kaladp0060s0182, Kaladp0060s0207, Kaladp0060s0212, Kaladp0060s0214, Kaladp0060s0217, Kaladp0060s0223, Kaladp0060s0228, Kaladp0060s0238, Kaladp0060s0246, Kaladp0060s0262, Kaladp0060s0279, Kaladp0060s0286, Kaladp0060s0303, Kaladp0060s0305, Kaladp0060s0315, Kaladp0060s0323, Kaladp0060s0332, Kaladp0060s0384, Kaladp0060s0430, Kaladp0060s0453, Kaladp0060s0454, Kaladp0060s0460, Kaladp0060s0461, Kaladp0060s0464,
Kaladp0060s0497, Kaladp0061s0027, Kaladp0061s0034, Kaladp0061s0051, Kaladp0061s0068, Kaladp0061s0095, Kaladp0061s0104, Kaladp0061s0129, Kaladp0061s0132, Kaladp0061s0135, Kaladp0061s0141, Kaladp0061s0181, Kaladp0062s0016, Kaladp0062s0020, Kaladp0062s0034, Kaladp0062s0037, Kaladp0062s0053, Kaladp0062s0062, Kaladp0062s0067, Kaladp0062s0076, Kaladp0062s0086, Kaladp0062s0089, Kaladp0062s0094, Kaladp0062s0096, Kaladp0062s0097,
Kaladp0062s0100, Kaladp0062s0111, Kaladp0062s0115, Kaladp0062s0116, Kaladp0062s0119, Kaladp0062s0123, Kaladp0062s0145, Kaladp0062s0197, Kaladp0062s0212, Kaladp0062s0228, Kaladp0062s0243, Kaladp0063s0044, Kaladp0063s0046, Kaladp0063s0048, Kaladp0063s0054, Kaladp0063s0063, Kaladp0064s0002, Kaladp0064s0021, Kaladp0064s0028, Kaladp0064s0029, Kaladp0064s0060, Kaladp0064s0065, Kaladp0064s0069, Kaladp0064s0081, Kaladp0064s0083,
Kaladp0064s0086, Kaladp0064s0098, Kaladp0064s0116, Kaladp0064s0134, Kaladp0064s0138, Kaladp0064s0139, Kaladp0064s0145, Kaladp0064s0149, Kaladp0065s0008, Kaladp0065s0027, Kaladp0065s0032, Kaladp0065s0046, Kaladp0065s0048, Kaladp0065s0050, Kaladp0066s0005, Kaladp0066s0009, Kaladp0066s0010, Kaladp0066s0031, Kaladp0066s0041, Kaladp0066s0053, Kaladp0066s0079, Kaladp0066s0080, Kaladp0066s0097, Kaladp0066s0105, Kaladp0066s0106,
Kaladp0066s0111, Kaladp0066s0116, Kaladp0066s0117, Kaladp0067s0018, Kaladp0067s0040, Kaladp0067s0046, Kaladp0067s0052, Kaladp0067s0054, Kaladp0067s0056, Kaladp0067s0106, Kaladp0067s0118, Kaladp0067s0127, Kaladp0067s0134, Kaladp0067s0135, Kaladp0067s0141, Kaladp0067s0165, Kaladp0067s0184, Kaladp0067s0194, Kaladp0067s0200, Kaladp0067s0202, Kaladp0067s0215, Kaladp0067s0247, Kaladp0067s0258, Kaladp0067s0279, Kaladp0067s0292,
Kaladp0067s0301, Kaladp0068s0002, Kaladp0068s0004, Kaladp0068s0023, Kaladp0068s0032, Kaladp0068s0043, Kaladp0068s0049, Kaladp0068s0053, Kaladp0068s0057, Kaladp0068s0065, Kaladp0068s0068, Kaladp0068s0078, Kaladp0068s0102, Kaladp0068s0108, Kaladp0068s0145, Kaladp0068s0147, Kaladp0068s0168, Kaladp0068s0169, Kaladp0068s0201, Kaladp0068s0211, Kaladp0068s0232, Kaladp0068s0243, Kaladp0068s0244, Kaladp0068s0267, Kaladp0068s0270,
Kaladp0068s0271, Kaladp0068s0272, Kaladp0068s0283, Kaladp0068s0289, Kaladp0068s0297, Kaladp0068s0298, Kaladp0068s0305, Kaladp0068s0320, Kaladp0068s0323, Kaladp0068s0330, Kaladp0068s0334, Kaladp0068s0344, Kaladp0068s0345, Kaladp0068s0350, Kaladp0068s0364, Kaladp0068s0365, Kaladp0068s0369, Kaladp0068s0373, Kaladp0068s0375, Kaladp0068s0380, Kaladp0069s0013, Kaladp0069s0027, Kaladp0069s0057, Kaladp0069s0077, Kaladp0069s0083,
Kaladp0069s0085, Kaladp0069s0089, Kaladp0069s0090, Kaladp0069s0100, Kaladp0070s0008, Kaladp0070s0015, Kaladp0070s0016, Kaladp0070s0030, Kaladp0070s0037, Kaladp0070s0042, Kaladp0070s0047, Kaladp0070s0051, Kaladp0070s0067, Kaladp0070s0068, Kaladp0070s0072, Kaladp0070s0085, Kaladp0070s0087, Kaladp0070s0091, Kaladp0070s0096, Kaladp0070s0099, Kaladp0070s0100, Kaladp0070s0119, Kaladp0070s0170, Kaladp0070s0176, Kaladp0070s0181,
Kaladp0070s0184, Kaladp0070s0186, Kaladp0071s0011, Kaladp0071s0014, Kaladp0071s0015, Kaladp0071s0018, Kaladp0071s0032, Kaladp0071s0037, Kaladp0071s0044, Kaladp0071s0064, Kaladp0071s0123, Kaladp0071s0124, Kaladp0071s0137, Kaladp0071s0156, Kaladp0071s0172, Kaladp0071s0189, Kaladp0071s0194, Kaladp0071s0195, Kaladp0071s0205, Kaladp0071s0207, Kaladp0071s0217, Kaladp0071s0224, Kaladp0071s0225, Kaladp0071s0237, Kaladp0071s0240,
Kaladp0071s0251, Kaladp0071s0253, Kaladp0071s0267, Kaladp0071s0268, Kaladp0071s0287, Kaladp0071s0294, Kaladp0071s0296, Kaladp0071s0301, Kaladp0071s0304, Kaladp0071s0334, Kaladp0071s0365, Kaladp0071s0369, Kaladp0071s0373, Kaladp0071s0383, Kaladp0071s0391, Kaladp0071s0394, Kaladp0071s0396, Kaladp0071s0404, Kaladp0071s0416, Kaladp0071s0418, Kaladp0071s0453, Kaladp0072s0016, Kaladp0072s0026, Kaladp0072s0034, Kaladp0072s0045,
Kaladp0072s0056, Kaladp0073s0008, Kaladp0073s0013, Kaladp0073s0025, Kaladp0073s0029, Kaladp0073s0035, Kaladp0073s0043, Kaladp0073s0044, Kaladp0073s0052, Kaladp0073s0081, Kaladp0073s0105, Kaladp0073s0112, Kaladp0073s0115, Kaladp0073s0130, Kaladp0074s0003, Kaladp0074s0015, Kaladp0074s0045, Kaladp0074s0047, Kaladp0074s0067, Kaladp0074s0075, Kaladp0074s0076, Kaladp0074s0084, Kaladp0075s0018, Kaladp0075s0031, Kaladp0075s0035,
Kaladp0075s0058, Kaladp0075s0066, Kaladp0076s0005, Kaladp0076s0007, Kaladp0076s0009, Kaladp0076s0034, Kaladp0076s0036, Kaladp0076s0053, Kaladp0076s0062, Kaladp0076s0063, Kaladp0076s0081, Kaladp0076s0083, Kaladp0076s0094, Kaladp0076s0129, Kaladp0076s0134, Kaladp0076s0144, Kaladp0076s0147, Kaladp0076s0158, Kaladp0076s0160, Kaladp0076s0161, Kaladp0076s0167, Kaladp0076s0182, Kaladp0076s0205, Kaladp0076s0207, Kaladp0076s0212,
Kaladp0076s0217, Kaladp0076s0218, Kaladp0076s0234, Kaladp0076s0242, Kaladp0076s0255, Kaladp0076s0256, Kaladp0076s0275, Kaladp0076s0297, Kaladp0076s0321, Kaladp0076s0327, Kaladp0076s0354, Kaladp0076s0363, Kaladp0076s0377, Kaladp0076s0379, Kaladp0076s0404, Kaladp0076s0415, Kaladp0078s0034, Kaladp0079s0021, Kaladp0079s0030, Kaladp0079s0037, Kaladp0079s0042, Kaladp0079s0057, Kaladp0079s0059, Kaladp0079s0060, Kaladp0079s0061,
Kaladp0079s0073, Kaladp0079s0074, Kaladp0079s0080, Kaladp0079s0090, Kaladp0079s0106, Kaladp0079s0126, Kaladp0079s0140, Kaladp0079s0143, Kaladp0079s0144, Kaladp0079s0150, Kaladp0079s0158, Kaladp0079s0183, Kaladp0079s0193, Kaladp0080s0003, Kaladp0080s0008, Kaladp0080s0015, Kaladp0080s0016, Kaladp0080s0030, Kaladp0080s0106, Kaladp0080s0125, Kaladp0080s0144, Kaladp0080s0156, Kaladp0080s0158, Kaladp0081s0009, Kaladp0081s0010,
Kaladp0081s0017, Kaladp0081s0035, Kaladp0081s0039, Kaladp0081s0044, Kaladp0081s0049, Kaladp0081s0056, Kaladp0081s0061, Kaladp0081s0065, Kaladp0081s0069, Kaladp0081s0075, Kaladp0081s0082, Kaladp0081s0084, Kaladp0081s0085, Kaladp0081s0107, Kaladp0081s0128, Kaladp0081s0141, Kaladp0081s0147, Kaladp0081s0171, Kaladp0081s0182, Kaladp0081s0190, Kaladp0081s0274, Kaladp0081s0296, Kaladp0081s0304, Kaladp0081s0332, Kaladp0081s0351,
Kaladp0081s0376, Kaladp0081s0380, Kaladp0081s0401, Kaladp0082s0017, Kaladp0082s0037, Kaladp0082s0048, Kaladp0082s0051, Kaladp0082s0055, Kaladp0082s0064, Kaladp0082s0078, Kaladp0082s0103, Kaladp0082s0110, Kaladp0082s0114, Kaladp0082s0119, Kaladp0082s0120, Kaladp0082s0146, Kaladp0082s0175, Kaladp0082s0179, Kaladp0082s0185, Kaladp0082s0216, Kaladp0083s0007, Kaladp0083s0041, Kaladp0083s0056, Kaladp0083s0073, Kaladp0084s0014,
Kaladp0084s0016, Kaladp0084s0032, Kaladp0084s0039, Kaladp0084s0046, Kaladp0084s0047, Kaladp0084s0065, Kaladp0084s0071, Kaladp0084s0101, Kaladp0085s0009, Kaladp0085s0019, Kaladp0085s0023, Kaladp0085s0027, Kaladp0085s0035, Kaladp0085s0046, Kaladp0085s0066, Kaladp0085s0069, Kaladp0085s0088, Kaladp0085s0090, Kaladp0085s0095, Kaladp0085s0100, Kaladp0085s0115, Kaladp0085s0130, Kaladp0085s0131, Kaladp0085s0134, Kaladp0085s0135,
Kaladp0085s0136, Kaladp0085s0137, Kaladp0085s0142, Kaladp0085s0145, Kaladp0085s0151, Kaladp0086s0007, Kaladp0086s0012, Kaladp0086s0018, Kaladp0086s0025, Kaladp0086s0032, Kaladp0086s0058, Kaladp0087s0008, Kaladp0087s0010, Kaladp0087s0014, Kaladp0087s0029, Kaladp0087s0030, Kaladp0087s0042, Kaladp0087s0047, Kaladp0087s0051, Kaladp0087s0065, Kaladp0087s0078, Kaladp0087s0092, Kaladp0087s0099, Kaladp0087s0112, Kaladp0087s0116,
Kaladp0087s0137, Kaladp0087s0139, Kaladp0087s0148, Kaladp0087s0149, Kaladp0087s0150, Kaladp0087s0155, Kaladp0087s0164, Kaladp0087s0165, Kaladp0088s0008, Kaladp0088s0016, Kaladp0088s0017, Kaladp0088s0024, Kaladp0088s0031, Kaladp0088s0036, Kaladp0088s0046, Kaladp0088s0078, Kaladp0088s0090, Kaladp0088s0093, Kaladp0089s0005, Kaladp0089s0011, Kaladp0089s0013, Kaladp0089s0030, Kaladp0089s0033, Kaladp0089s0050, Kaladp0089s0058,
Kaladp0089s0060, Kaladp0089s0064, Kaladp0089s0114, Kaladp0089s0120, Kaladp0089s0121, Kaladp0089s0136, Kaladp0090s0003, Kaladp0090s0009, Kaladp0090s0032, Kaladp0090s0034, Kaladp0090s0035, Kaladp0090s0042, Kaladp0090s0043, Kaladp0090s0045, Kaladp0090s0046, Kaladp0090s0067, Kaladp0090s0069, Kaladp0090s0074, Kaladp0090s0077, Kaladp0091s0011, Kaladp0091s0028, Kaladp0091s0048, Kaladp0091s0056, Kaladp0091s0061, Kaladp0091s0070,
Kaladp0091s0071, Kaladp0091s0084, Kaladp0091s0094, Kaladp0091s0095, Kaladp0091s0096, Kaladp0091s0098, Kaladp0091s0114, Kaladp0091s0121, Kaladp0091s0163, Kaladp0091s0171, Kaladp0092s0023, Kaladp0092s0024, Kaladp0092s0031, Kaladp0092s0034, Kaladp0092s0065, Kaladp0092s0066, Kaladp0092s0077, Kaladp0092s0084, Kaladp0092s0095, Kaladp0092s0123, Kaladp0092s0124, Kaladp0092s0168, Kaladp0092s0180, Kaladp0092s0191, Kaladp0092s0216,
Kaladp0093s0044, Kaladp0093s0063, Kaladp0093s0066, Kaladp0093s0077, Kaladp0093s0105, Kaladp0093s0111, Kaladp0093s0125, Kaladp0093s0139, Kaladp0093s0147, Kaladp0093s0174, Kaladp0093s0176, Kaladp0093s0177, Kaladp0093s0178, Kaladp0094s0024, Kaladp0094s0083, Kaladp0094s0103, Kaladp0094s0112, Kaladp0094s0113, Kaladp0094s0118, Kaladp0094s0121, Kaladp0095s0007, Kaladp0095s0014, Kaladp0095s0015, Kaladp0095s0018, Kaladp0095s0024,
Kaladp0095s0036, Kaladp0095s0037, Kaladp0095s0040, Kaladp0095s0043, Kaladp0095s0045, Kaladp0095s0051, Kaladp0095s0053, Kaladp0095s0061, Kaladp0095s0072, Kaladp0095s0082, Kaladp0095s0089, Kaladp0095s0097, Kaladp0095s0105, Kaladp0095s0108, Kaladp0095s0109, Kaladp0095s0116, Kaladp0095s0127, Kaladp0095s0131, Kaladp0095s0136, Kaladp0095s0138, Kaladp0095s0149, Kaladp0095s0150, Kaladp0095s0168, Kaladp0095s0170, Kaladp0095s0174,
Kaladp0095s0188, Kaladp0095s0203, Kaladp0095s0207, Kaladp0095s0247, Kaladp0095s0248, Kaladp0095s0253, Kaladp0095s0258, Kaladp0095s0272, Kaladp0095s0282, Kaladp0095s0287, Kaladp0095s0312, Kaladp0095s0314, Kaladp0095s0320, Kaladp0095s0336, Kaladp0095s0338, Kaladp0095s0345, Kaladp0095s0378, Kaladp0095s0381, Kaladp0095s0387, Kaladp0095s0389, Kaladp0095s0392, Kaladp0095s0400, Kaladp0095s0410, Kaladp0095s0411, Kaladp0095s0419,
Kaladp0095s0429, Kaladp0095s0430, Kaladp0095s0439, Kaladp0095s0442, Kaladp0095s0453, Kaladp0095s0477, Kaladp0095s0479, Kaladp0095s0501, Kaladp0095s0515, Kaladp0095s0520, Kaladp0095s0528, Kaladp0095s0533, Kaladp0095s0535, Kaladp0095s0537, Kaladp0095s0559, Kaladp0095s0560, Kaladp0095s0562, Kaladp0095s0563, Kaladp0095s0565, Kaladp0095s0576, Kaladp0095s0582, Kaladp0095s0593, Kaladp0095s0603, Kaladp0095s0611, Kaladp0095s0659,
Kaladp0095s0661, Kaladp0095s0669, Kaladp0095s0670, Kaladp0095s0684, Kaladp0095s0693, Kaladp0095s0734, Kaladp0095s0735, Kaladp0095s0739, Kaladp0095s0775, Kaladp0095s0801, Kaladp0095s0823, Kaladp0095s0849, Kaladp0095s0860, Kaladp0096s0007, Kaladp0096s0013, Kaladp0096s0022, Kaladp0096s0024, Kaladp0096s0051, Kaladp0096s0063, Kaladp0096s0074, Kaladp0096s0093, Kaladp0096s0112, Kaladp0096s0116, Kaladp0096s0126, Kaladp0096s0133,
Kaladp0096s0141, Kaladp0096s0144, Kaladp0096s0155, Kaladp0098s0014, Kaladp0098s0036, Kaladp0098s0038, Kaladp0098s0044, Kaladp0098s0065, Kaladp0098s0070, Kaladp0098s0072, Kaladp0098s0075, Kaladp0098s0102, Kaladp0098s0118, Kaladp0098s0120, Kaladp0098s0126, Kaladp0098s0127, Kaladp0098s0139, Kaladp0098s0141, Kaladp0098s0149, Kaladp0098s0156, Kaladp0098s0160, Kaladp0098s0174, Kaladp0098s0182, Kaladp0098s0186, Kaladp0098s0275,
Kaladp0099s0016, Kaladp0099s0020, Kaladp0099s0053, Kaladp0099s0054, Kaladp0099s0061, Kaladp0099s0069, Kaladp0099s0085, Kaladp0099s0086, Kaladp0099s0090, Kaladp0099s0092, Kaladp0099s0098, Kaladp0099s0120, Kaladp0099s0129, Kaladp0099s0133, Kaladp0099s0137, Kaladp0099s0143, Kaladp0100s0009, Kaladp0100s0015, Kaladp0100s0023, Kaladp0100s0035, Kaladp0100s0049, Kaladp0100s0051, Kaladp0100s0057, Kaladp0100s0058, Kaladp0100s0059,
Kaladp0100s0072, Kaladp0100s0098, Kaladp0100s0101, Kaladp0100s0125, Kaladp0101s0009, Kaladp0101s0010, Kaladp0101s0013, Kaladp0101s0014, Kaladp0101s0016, Kaladp0101s0018, Kaladp0101s0021, Kaladp0101s0022, Kaladp0101s0031, Kaladp0101s0045, Kaladp0101s0056, Kaladp0101s0072, Kaladp0101s0089, Kaladp0101s0109, Kaladp0101s0114, Kaladp0101s0117, Kaladp0101s0135, Kaladp0101s0145, Kaladp0101s0148, Kaladp0101s0162, Kaladp0101s0168,
Kaladp0101s0169, Kaladp0101s0170, Kaladp0101s0183, Kaladp0101s0185, Kaladp0101s0247, Kaladp0101s0267, Kaladp0101s0287, Kaladp0101s0313, Kaladp0102s0021, Kaladp0102s0057, Kaladp0102s0059, Kaladp0102s0069, Kaladp0102s0071, Kaladp0102s0073, Kaladp0102s0077, Kaladp0102s0102, Kaladp0102s0106, Kaladp0102s0107, Kaladp0102s0108, Kaladp0102s0163, Kaladp0103s0010, Kaladp0110s0003, Kaladp0110s0006, Kaladp0130s0002, Kaladp0131s0004,
Kaladp0131s0008, Kaladp0131s0018, Kaladp0131s0044, Kaladp0149s0002, Kaladp0152s0001, Kaladp0158s0007, Kaladp0167s0002, Kaladp0168s0002, Kaladp0168s0007, Kaladp0168s0010, Kaladp0170s0003, Kaladp0172s0006, Kaladp0172s0012, Kaladp0172s0024, Kaladp0172s0031, Kaladp0177s0003, Kaladp0185s0002, Kaladp0192s0006, Kaladp0192s0012, Kaladp0192s0016, Kaladp0208s0013, Kaladp0227s0001, Kaladp0232s0004, Kaladp0250s0005, Kaladp0254s0002,
Kaladp0254s0006, Kaladp0255s0011, Kaladp0262s0007, Kaladp0262s0016, Kaladp0262s0020, Kaladp0262s0026, Kaladp0262s0027, Kaladp0262s0031, Kaladp0263s0001, Kaladp0266s0001, Kaladp0266s0033, Kaladp0267s0007, Kaladp0268s0001, Kaladp0278s0001, Kaladp0278s0011, Kaladp0278s0018, Kaladp0278s0020, Kaladp0278s0024, Kaladp0278s0025, Kaladp0278s0028, Kaladp0278s0042, Kaladp0302s0001, Kaladp0323s0002, Kaladp0325s0011, Kaladp0334s0003,
Kaladp0335s0001, Kaladp0337s0003, Kaladp0339s0001, Kaladp0344s0003, Kaladp0348s0003, Kaladp0351s0002, Kaladp0351s0010, Kaladp0351s0012, Kaladp0351s0014, Kaladp0351s0017, Kaladp0351s0018, Kaladp0358s0001, Kaladp0375s0005, Kaladp0383s0002, Kaladp0383s0003, Kaladp0383s0005, Kaladp0384s0003, Kaladp0395s0003, Kaladp0395s0005, Kaladp0395s0011, Kaladp0395s0024, Kaladp0395s0037, Kaladp0401s0004, Kaladp0403s0005, Kaladp0403s0006,
Kaladp0413s0001, Kaladp0417s0006, Kaladp0418s0028, Kaladp0423s0003, Kaladp0423s0005, Kaladp0423s0011, Kaladp0426s0002, Kaladp0427s0007, Kaladp0427s0020, Kaladp0427s0026, Kaladp0427s0032, Kaladp0433s0003, Kaladp0437s0003, Kaladp0442s0006, Kaladp0442s0016, Kaladp0442s0051, Kaladp0442s0052, Kaladp0443s0001, Kaladp0457s0003, Kaladp0457s0016, Kaladp0457s0021, Kaladp0457s0022, Kaladp0459s0001, Kaladp0472s0004, Kaladp0472s0007,
Kaladp0472s0029, Kaladp0472s0030, Kaladp0472s0033, Kaladp0474s0002, Kaladp0474s0003, Kaladp0475s0004, Kaladp0476s0003, Kaladp0476s0014, Kaladp0476s0020, Kaladp0476s0021, Kaladp0488s0023, Kaladp0488s0029, Kaladp0490s0006, Kaladp0490s0014, Kaladp0492s0001, Kaladp0496s0010, Kaladp0496s0012, Kaladp0496s0019, Kaladp0498s0001, Kaladp0499s0001, Kaladp0499s0003, Kaladp0515s0003, Kaladp0515s0013, Kaladp0515s0044, Kaladp0515s0045,
Kaladp0515s0063, Kaladp0515s0070, Kaladp0515s0072, Kaladp0515s0076, Kaladp0515s0086, Kaladp0515s0094, Kaladp0515s0100, Kaladp0515s0101, Kaladp0515s0110, Kaladp0515s0119, Kaladp0515s0120, Kaladp0515s0123, Kaladp0515s0130, Kaladp0515s0131, Kaladp0515s0136, Kaladp0515s0155, Kaladp0515s0173, Kaladp0515s0174, Kaladp0515s0177, Kaladp0515s0190, Kaladp0515s0192, Kaladp0515s0209, Kaladp0538s0003, Kaladp0538s0014, Kaladp0538s0027,
Kaladp0539s0002, Kaladp0550s0018, Kaladp0550s0025, Kaladp0550s0065, Kaladp0550s0073, Kaladp0554s0003, Kaladp0559s0003, Kaladp0566s0004, Kaladp0574s0001, Kaladp0574s0005, Kaladp0577s0012, Kaladp0577s0013, Kaladp0577s0025, Kaladp0577s0027, Kaladp0577s0028, Kaladp0577s0032, Kaladp0589s0011, Kaladp0593s0001, Kaladp0606s0002, Kaladp0606s0011, Kaladp0606s0013, Kaladp0606s0018, Kaladp0607s0004, Kaladp0607s0010, Kaladp0607s0011,
Kaladp0607s0022, Kaladp0607s0025, Kaladp0607s0039, Kaladp0607s0048, Kaladp0607s0052, Kaladp0609s0001, Kaladp0610s0013, Kaladp0620s0002, Kaladp0623s0001, Kaladp0630s0008, Kaladp0630s0016, Kaladp0630s0025, Kaladp0630s0030, Kaladp0630s0032, Kaladp0630s0035, Kaladp0630s0051, Kaladp0630s0063, Kaladp0630s0076, Kaladp0631s0001, Kaladp0648s0001, Kaladp0648s0002, Kaladp0666s0001, Kaladp0666s0009, Kaladp0666s0032, Kaladp0666s0037,
Kaladp0666s0038, Kaladp0671s0022, Kaladp0671s0023, Kaladp0673s0003, Kaladp0674s0005, Kaladp0674s0024, Kaladp0674s0030, Kaladp0674s0055, Kaladp0674s0076, Kaladp0674s0085, Kaladp0674s0096, Kaladp0674s0103, Kaladp0674s0134, Kaladp0674s0145, Kaladp0674s0171, Kaladp0674s0185, Kaladp0674s0192, Kaladp0711s0001, Kaladp0712s0002, Kaladp0735s0004, Kaladp0742s0006, Kaladp0746s0001, Kaladp0746s0005, Kaladp0747s0001, Kaladp0747s0015,
Kaladp0748s0006, Kaladp0748s0043, Kaladp0756s0006, Kaladp0760s0001, Kaladp0760s0002, Kaladp0765s0001, Kaladp0766s0005, Kaladp0766s0008, Kaladp0772s0003, Kaladp0773s0004, Kaladp0779s0014, Kaladp0803s0002, Kaladp0808s0042, Kaladp0808s0050, Kaladp0808s0063, Kaladp0809s0027, Kaladp0809s0047, Kaladp0809s0050, Kaladp0809s0074, Kaladp0809s0082, Kaladp0809s0084, Kaladp0809s0090, Kaladp0809s0098, Kaladp0809s0104, Kaladp0809s0110,
Kaladp0809s0113, Kaladp0809s0114, Kaladp0809s0122, Kaladp0809s0135, Kaladp0822s0011, Kaladp0822s0015, Kaladp0824s0016, Kaladp0824s0019, Kaladp0824s0020, Kaladp0824s0031, Kaladp0824s0032, Kaladp0824s0033, Kaladp0834s0001, Kaladp0834s0002, Kaladp0834s0003, Kaladp0836s0007, Kaladp0839s0005, Kaladp0839s0012, Kaladp0840s0031, Kaladp0840s0034, Kaladp0840s0039, Kaladp0844s0020, Kaladp0863s0024, Kaladp0864s0001, Kaladp0867s0006,
Kaladp0867s0009, Kaladp0867s0020, Kaladp0867s0031, Kaladp0867s0036, Kaladp0868s0010, Kaladp0868s0020, Kaladp0868s0035, Kaladp0868s0038, Kaladp0871s0001, Kaladp0872s0016, Kaladp0872s0038, Kaladp0877s0001, Kaladp0878s0001, Kaladp0878s0020, Kaladp0878s0021, Kaladp0878s0026, Kaladp0878s0039, Kaladp0878s0040, Kaladp0878s0041, Kaladp0891s0004, Kaladp0902s0010, Kaladp0911s0005, Kaladp0911s0015, Kaladp0912s0005, Kaladp0921s0016,
Kaladp0926s0010, Kaladp0926s0016, Kaladp0926s0021, Kaladp0930s0005, Kaladp0930s0007, Kaladp0933s0001, Kaladp0955s0005, Kaladp0955s0013, Kaladp0955s0014, Kaladp0956s0005, Kaladp0964s0006, Kaladp0964s0009, Kaladp0964s0011, Kaladp0964s0016, Kaladp0964s0018, Kaladp0964s0019, Kaladp0964s0033, Kaladp0964s0037, Kaladp0967s0013, Kaladp0967s0027, Kaladp0967s0029, Kaladp0972s0004, Kaladp0972s0023, Kaladp0977s0007, Kaladp0977s0011,
Kaladp0977s0012, Kaladp0996s0007, Kaladp0998s0001, Kaladp0998s0002, Kaladp1002s0001, Kaladp1002s0003, Kaladp1002s0004, Kaladp1003s0001, Kaladp1006s0022, Kaladp1006s0031, Kaladp1038s0008, Kaladp1047s0008, Kaladp1071s0017, Kaladp1071s0020, Kaladp1117s0003, Kaladp1117s0009, Kaladp1117s0011, Kaladp1119s0002, Kaladp1129s0006, Kaladp1129s0010, Kaladp1129s0026, Kaladp1129s0028, Kaladp1129s0032, Kaladp1129s0043, Kaladp1129s0046,
Kaladp1145s0002, Kaladp1153s0001, Kaladp1155s0001, Kaladp1183s0004, Kaladp1192s0004, Kaladp1192s0007, Kaladp1192s0012, Kaladp1211s0001, Kaladp1213s0003, Kaladp1213s0008, Kaladp1221s0006, Kaladp1221s0028, Kaladp1221s0039, Kaladp1222s0005, Kaladp1222s0006, Kaladp1222s0030, Kaladp1222s0034, Kaladp1222s0038, Kaladp1222s0039, Kaladp1222s0045, Kaladp1222s0051, Kaladp1222s0053, Kaladp1222s0062, Kaladp1222s0068, Kaladp1222s0072,
Kaladp1222s0076, Kaladp1222s0077, Kaladp1222s0085, Kaladp1228s0010, Kaladp1233s0002, Kaladp1235s0001, Kaladp1241s0003, Kaladp1246s0020, Kaladp1251s0002, Kaladp1260s0013, Kaladp1262s0004, Kaladp1268s0001, Kaladp1284s0005, Kaladp1292s0001, Kaladp1295s0024, Kaladp1295s0027, Kaladp1295s0028, Kaladp1303s0003, Kaladp1304s0012, Kaladp1305s0002, Kaladp1310s0002, Kaladp1310s0012, Kaladp1310s0016, Kaladp1319s0008, Kaladp1319s0015,
Kaladp1319s0030, Kaladp1321s0003, Kaladp1324s0002, Kaladp1324s0016, Kaladp1324s0023, Kaladp1324s0029, Kaladp1324s0030

Regulon: Kaladp0048s0596 targets
